Ribosome 30S subunit in Ethanoligenens harbinense YUAN-3

Genome GCF_000178115.2 (Clostridia); 21 of 21 orthologous groups present.

- RpsA, Ribosomal protein S1 (COG0539): ETHHA_RS07355 (WP_013485350.1, 666 aa), ETHHA_RS13670 (WP_013486549.1, 316 aa)
- RpsB, Ribosomal protein S2 (COG0052): ETHHA_RS08195 (WP_013485515.1, 246 aa)
- RpsC, Ribosomal protein S3 (COG0092): ETHHA_RS01920 (WP_013484339.1, 221 aa)
- RpsD, Ribosomal protein S4 or related protein (COG0522): ETHHA_RS02030 (WP_013484361.1, 208 aa)
- RpsE, Ribosomal protein S5 (COG0098): ETHHA_RS01975 (WP_013484350.1, 171 aa)
- RpsF, Ribosomal protein S6 (COG0360): ETHHA_RS12665 (WP_013486350.1, 95 aa)
- RpsG, Ribosomal protein S7 (COG0049): ETHHA_RS05445 (WP_013484986.1, 156 aa)
- RpsH, Ribosomal protein S8 (COG0096): ETHHA_RS01960 (WP_013484347.1, 132 aa)
- RpsI, Ribosomal protein S9 (COG0103): ETHHA_RS13110 (WP_013486436.1, 132 aa)
- RpsJ, Ribosomal protein S10 (COG0051): ETHHA_RS01885 (WP_013484332.1, 103 aa)
- RpsK, Ribosomal protein S11 (COG0100): ETHHA_RS02025 (WP_013484360.1, 137 aa)
- RpsL, Ribosomal protein S12 (COG0048): ETHHA_RS05440 (WP_013484985.1, 146 aa)
- RpsM, Ribosomal protein S13 (COG0099): ETHHA_RS02020 (WP_013484359.1, 122 aa)
- RpsN, Ribosomal protein S14 (COG0199): ETHHA_RS01955 (WP_013484346.1, 61 aa)
- RpsO, Ribosomal protein S15P/S13E (COG0184): ETHHA_RS08265 (WP_278244204.1, 87 aa)
- RpsP, Ribosomal protein S16 (COG0228): ETHHA_RS10380 (WP_013485934.1, 80 aa)
- RpsQ, Ribosomal protein S17 (COG0186): ETHHA_RS01935 (WP_013484342.1, 86 aa)
- RpsR, Ribosomal protein S18 (COG0238): ETHHA_RS12675 (WP_013486352.1, 84 aa)
- RpsS, Ribosomal protein S19 (COG0185): ETHHA_RS01910 (WP_013484337.1, 92 aa)
- RpsT, Ribosomal protein S20 (COG0268): ETHHA_RS13315 (WP_013486477.1, 86 aa)
- RpsU, Ribosomal protein S21 (COG0828): ETHHA_RS01140 (WP_013484190.1, 58 aa)
